# Homologous recombination - Curtobacterium pomorum
KEGG pathway cpom03440
Organism: Curtobacterium pomorum (Prokaryotes > Bacteria > Actinomycetota > Curtobacterium)
Genes are placed on KEGG's reference pathway by orthology. The organism may not use every step.
Only part of this genome's gene assignments is listed here.
Class: Genetic Information Processing > Replication and repair

Genes
ruvC (ACGH48_10055): crossover junction endodeoxyribonuclease RuvC [K01159; EC 3.1.21.10]
polA (ACGH48_10650): DNA polymerase I [K02335; EC 2.7.7.7]
dnaE (ACGH48_08110): DNA polymerase III subunit alpha [K02337; EC 2.7.7.7]
dnaN (ACGH48_00010): DNA polymerase III subunit beta [K02338; EC 2.7.7.7]
recA (ACGH48_06775): recombination protein RecA [K03553]
recO (ACGH48_08445): DNA repair protein RecO (recombination protein O) [K03584]
recN (ACGH48_16010): DNA repair protein RecN (Recombination protein N) [K03631]
